# Protein modification > targeting peptide maturation > plastid > carboxy-terminal processing peptidase (CtpA)

Organism: Lotus japonicus
Source: MapMan bin assignment (PLAZA 5.0)

Genes assigned to this bin (3):
- Lj5g0011485
- Lj5g0016567
- Lj4g0003565

Identifier: 18.11.3.3
Parent bin: Protein modification > targeting peptide maturation > plastid
